Peroxisome - Bifidobacterium coryneforme
KEGG pathway bcor04146
Organism: Bifidobacterium coryneforme (Prokaryotes > Bacteria > Actinomycetota > Bifidobacterium)
The steps and any description are KEGG's general ones. This genome's genes are matched to them by orthology.
Class: Cellular Processes > Transport and catabolism

[Genes]
- BCOR_0616: long-chain-fatty-acid--CoA ligase [K01897; EC 6.2.1.3]
- BCOR_0742: long-chain-fatty-acid-CoA ligase [K01897; EC 6.2.1.3]
- BCOR_0326: phosphohydrolase [K03426; EC 3.6.1.22]
- BCOR_0613: isocitrate dehydrogenase IcdA [K00031; EC 1.1.1.42]
- BCOR_0896: Superoxide dismutase [K04564; EC 1.15.1.1]
